Organism: Lonicera japonica
Source: MapMan bin assignment (PLAZA 5.0)

Membrane fusogen (2):
Lj8A237G27, Lj8C237T7

Factor (1):
Lj6P787T23

Adhesion factor (1):
Lj6C680G7

Interaction factor (5):
Lj4P858T30, Lj2C581G1, Lj2P586T19, Lj2P586T15, Lj2P580T14

MapMan bin: Cell cycle organisation > germline development > gamete fusion
Identifier: 13.7.2
Parent bin: Cell cycle organisation > germline development
Child terms with annotated genes: Cell cycle organisation > germline development > gamete fusion > gamete membrane fusogen (HAP2) (2); Cell cycle organisation > germline development > gamete fusion > gamete fusion factor (DMP8-9) (1); Cell cycle organisation > germline development > gamete fusion > gamete adhesion factor (GEX2) (1); Cell cycle organisation > germline development > gamete fusion > gamete interaction factor (EC1) (5)
